Type III secretion system in Euzebyella marina RN62

Genome GCF_003687485.1 (Bacteroidota); 2 of 37 orthologous groups present.

- MltE, Lytic murein transglycosylase or regulatory protein (may contain LysM/invasin domain), includes type III secretion system proteins IagB/IpgF/YsaH (COG0741): D1013_RS01100 (WP_225621380.1, 551 aa), D1013_RS10650 (WP_121848812.1, 319 aa)
- YopM, Type III secretion system effector YopM, contains leucine-rich repeats (COG4886): D1013_RS17820 (WP_121850112.1, 294 aa)
Not found in this genome: FlgN (COG3418), LcrH (COG6021), LcrQ (COG6030), SctA (COG6009), SctB (COG6010), SctD (COG6011), SctE (COG5613), SctF (COG6012), SctG (COG3126), SctI (COG6013), SctJ (COG4669), SctK (COG6014), SctL (COG1317), SctN (COG1157), SctO (COG6015), SctP (COG6016), SctQ (COG1886), SctR (COG4790), SctS (COG4794), SctT (COG4791), SctU (COG4792), SctV (COG4789), SctW (COG6017), SycN (COG6023), TyeA (COG6024), YlqH (COG2257), YopE (COG6025), YopH (COG5599), YopP (COG6026), YopR (COG6028), YopT (COG6029), YscB (COG6020), YscE (COG6019), YscG (COG6018), YscX (COG6022)
